Organism: Nonlabens xylanidelens. Proteins placed by automatic annotation (unreviewed entries).

Sub-pathway: XMP from IMP
Step 1 of 1: IMP dehydrogenase (EC 1.1.1.205). Genes: guaB (LY01_01882, A0A2S6ILN1)
  IMP + NAD(+) + H2O = XMP + NADH + H(+) [RHEA:11708]

Pathway: XMP biosynthesis via de novo pathway (purine metabolism) in Nonlabens xylanidelens.
